A KEGG organism pathway
Organism: Actinopolyspora erythraea (Prokaryotes > Bacteria > Actinomycetota > Actinopolyspora)
Projected from a reference pathway through KEGG orthologs, so not all of it need apply to this organism.
Only part of this genome's gene assignments is listed here.

[Genes]
  groL (CDG81_02395): chaperonin GroEL [K04077; EC 5.6.1.7]
  groL (CDG81_19480): chaperonin GroEL [K04077; EC 5.6.1.7]

Name of this pathway: Integrated stress response (ISR) signaling pathway - Actinopolyspora erythraea
KEGG pathway aey04156
Class: Cellular Processes > Cell growth and death
